L-lysine biosynthesis via AAA pathway in Pseudooceanicola marinus

Class: Amino-acid biosynthesis. Proteins placed by automatic annotation (unreviewed entries).

Sub-pathway: L-lysine from L-alpha-aminoadipate (fungal route)
Step 3 of 3: saccharopine dehydrogenase (NAD(+), L-lysine-forming) (EC 1.5.1.7). Genes: ald_1 (PSM7751_02951, A0A1X6ZSP0)
  L-saccharopine + NAD(+) + H2O = L-lysine + 2-oxoglutarate + NADH + H(+) [RHEA:12440]
